# Citrate cycle (TCA cycle) - Stomatobaculum sp. F0698
KEGG pathway stom00020
Organism: Stomatobaculum sp. F0698 (Prokaryotes > Bacteria > Clostridia > Stomatobaculum)
Derived from the reference map by orthology, which does not show that the pathway is active here.
Class: Metabolism > Carbohydrate metabolism

The citrate cycle (TCA cycle, Krebs cycle) is an important aerobic pathway for the final steps of the oxidation of carbohydrates and fatty acids. The cycle starts with acetyl-CoA, the activated form of acetate, derived from glycolysis and pyruvate oxidation for carbohydrates and from beta oxidation of fatty acids. The two-carbon acetyl group in acetyl-CoA is transferred to the four-carbon compound of oxaloacetate to form the six-carbon compound of citrate. In a series of reactions two carbons in citrate are oxidized to CO2 and the reaction pathway supplies NADH for use in the oxidative phosphorylation and other metabolic processes. The pathway also supplies important precursor metabolites including 2-oxoglutarate. At the end of the cycle the remaining four-carbon part is transformed back to oxaloacetate. According to the genome sequence data, many organisms seem to lack genes for the full cycle, but contain genes for specific segments.

Reactions:
* Succinate <=> Fumarate. Quinone + Succinate <=> Hydroquinone + Fumarate (R02164, EC 1.3.5.1). Catalysed by succinate dehydrogenase flavoprotein subunit: QU660_03110; succinate dehydrogenase iron-sulfur subunit: QU660_03115.
* Fumarate <=> (S)-Malate. (S)-Malate <=> Fumarate + H2O (R01082, EC 4.2.1.2). Catalysed by fumarate hydratase, class II: fumC (QU660_05270).
* Pyruvate <=> Acetyl-CoA. 2 Reduced ferredoxin + Acetyl-CoA + CO2 + 2 H+ <=> 2 Oxidized ferredoxin + Pyruvate + CoA (R01196, EC 1.2.7.1). Catalysed by pyruvate-ferredoxin/flavodoxin oxidoreductase: nifJ (QU660_04110).
* Oxaloacetate => Phosphoenolpyruvate. ATP + Oxaloacetate <=> ADP + Phosphoenolpyruvate + CO2 (R00341, EC 4.1.1.49). Catalysed by phosphoenolpyruvate carboxykinase (ATP): pckA (QU660_05065).

Modules complete in this genome:
* Gluconeogenesis, oxaloacetate => fructose-6P (M00003)
* Pyruvate oxidation, pyruvate => acetyl-CoA (M00307)
